Spermidine biosynthesis in Amycolatopsis arida

Class: Amine and polyamine biosynthesis. Proteins placed by automatic annotation (unreviewed entries).

Sub-pathway: spermidine from putrescine
Step 1 of 1: spermidine synthase (EC 2.5.1.16). Genes: speE (SAMN05421810_104420, A0A1I5VKV3)
  S-adenosyl 3-(methylsulfanyl)propylamine + putrescine = S-methyl-5'-thioadenosine + spermidine + H(+) [RHEA:12721]
